FAD biosynthesis in Heliomicrobium modesticaldum Ice1

Class: Cofactor biosynthesis. Proteins placed by automatic annotation (unreviewed entries).

Sub-pathway: FAD from FMN
Step 1 of 1: FAD synthase (EC 2.7.7.2); riboflavin kinase (EC 2.7.1.26). Genes: ribF (HM1_2318, B0THR8)
  FMN + ATP + H(+) = FAD + diphosphate [RHEA:17237]
  riboflavin + ATP = FMN + ADP + H(+) [RHEA:14357]
